UDP-N-acetyl-alpha-D-glucosamine biosynthesis in Trametes cinnabarina

Class: Nucleotide-sugar biosynthesis. Proteins placed by automatic annotation (unreviewed entries).

Sub-pathway: N-acetyl-alpha-D-glucosamine 1-phosphate from alpha-D-glucosamine 6-phosphate (route I)
Step 1 of 2: glucosamine-phosphate N-acetyltransferase (EC 2.3.1.4). Genes: BN946_scf184806.g26 (A0A060SCT4)
  D-glucosamine 6-phosphate + acetyl-CoA = N-acetyl-D-glucosamine 6-phosphate + CoA + H(+) [RHEA:10292]
Step 2 of 2: phosphoacetylglucosamine mutase (EC 5.4.2.3). Genes: BN946_scf184911.g99 (A0A060SHA8)
  N-acetyl-alpha-D-glucosamine 1-phosphate = N-acetyl-D-glucosamine 6-phosphate [RHEA:23804]

Sub-pathway: alpha-D-glucosamine 6-phosphate from D-fructose 6-phosphate
Step 1 of 1: glutamine--fructose-6-phosphate transaminase (isomerizing) (EC 2.6.1.16). Genes: BN946_scf184790.g17 (A0A060S8G2)
  D-fructose 6-phosphate + L-glutamine = D-glucosamine 6-phosphate + L-glutamate [RHEA:13237]

Not placed at a step:
Other members. Genes: BN946_scf185015.g91 (A0A060SMW5)
